EMBL GEMs Streptomyces noursei ATCC 11455: Pyrimidine metabolism
Organism: Streptomyces noursei ATCC 11455
5 reactions and 4 genes.
The model file names no subsystems; reactions are grouped by the subsystem or pathway that their identifiers have in BiGG, VMH, KEGG or MetaCyc, so a group may be only a fragment of its pathway.

- CTP + H+ + H2O => Ammonium + UTP in the cytosol. DCTP deaminase (EC 3.5.4.13), encoded by dcd [WP_067349509_1].
- H2O + UTP => H+ + Phosphate + UDP in the cytosol. Nucleoside-triphosphatase (UTP) (EC 3.6.1.5), encoded by WP_067354131.1.
- Cytidine + ITP => CMP + H+ + IDP in the cytosol. ITP:cytidine 5'-phosphotransferase (EC 2.7.1.48), encoded by WP_067352037.1.
- DUMP + H+ + 5,10-Methylenetetrahydrofolate + NADPH => DTMP + NADP+ + 5,6,7,8-Tetrahydrofolate in the cytosol. Thymidylate synthase (FAD dependent) (EC 2.1.1.148), encoded by WP_067346468.1.
- ITP + Uridine => H+ + IDP + UMP in the cytosol. Uridine kinase (ITP:Uridine) (EC 2.7.1.48), encoded by WP_067352037.1.

Genes: dcd, WP_067352037.1, WP_067354131.1, WP_067346468.1